Glycolysis in Rhizophagus irregularis DAOM 197198w

Class: Carbohydrate degradation. Proteins placed by automatic annotation (unreviewed entries).

Sub-pathway: D-glyceraldehyde 3-phosphate and glycerone phosphate from D-glucose
Step 1 of 4: hexokinase (EC 2.7.1.1); glucokinase (EC 2.7.1.2). Genes: RirG_176250 (A0A015J276)
  D-glucose + ATP = D-glucose 6-phosphate + ADP + H(+) [RHEA:17825]
  a D-hexose + ATP = a D-hexose 6-phosphate + ADP + H(+) [RHEA:22740]
Step 2 of 4: glucose-6-phosphate isomerase (EC 5.3.1.9). Genes: pgi (RirG_040080, A0A015LSP5)
  alpha-D-glucose 6-phosphate = beta-D-fructose 6-phosphate [RHEA:11816]
Step 3 of 4: 6-phosphofructokinase (EC 2.7.1.11). Genes: RirG_252580 (A0A015I5X8)
  beta-D-fructose 6-phosphate + ATP = beta-D-fructose 1,6-bisphosphate + ADP + H(+) [RHEA:16109]
Step 4 of 4: fructose-bisphosphate aldolase (EC 4.1.2.13). Genes: RirG_136840 (A0A015KC48)
  beta-D-fructose 1,6-bisphosphate = D-glyceraldehyde 3-phosphate + dihydroxyacetone phosphate [RHEA:14729]

Sub-pathway: D-glyceraldehyde 3-phosphate from glycerone phosphate
Step 1 of 1: triose-phosphate isomerase (EC 5.3.1.1). Genes: RirG_209770 (A0A015JQ83)
  D-glyceraldehyde 3-phosphate = dihydroxyacetone phosphate [RHEA:18585]

Sub-pathway: pyruvate from D-glyceraldehyde 3-phosphate
Step 1 of 5: glyceraldehyde-3-phosphate dehydrogenase (phosphorylating) (EC 1.2.1.12); glyceraldehyde-3-phosphate dehydrogenase (NAD(P)(+)) (phosphorylating) (EC 1.2.1.59). Genes: RirG_022660 (A0A015NE34)
  D-glyceraldehyde 3-phosphate + phosphate + NAD(+) = (2R)-3-phospho-glyceroyl phosphate + NADH + H(+) [RHEA:10300]
Step 3 of 5: phosphoglycerate mutase (2,3-diphosphoglycerate-dependent) (EC 5.4.2.11); phosphoglycerate mutase (2,3-diphosphoglycerate-independent) (EC 5.4.2.12). Genes: RirG_151800 (A0A015M9I9)
  (2R)-2-phosphoglycerate = (2R)-3-phosphoglycerate [RHEA:15901]
Step 4 of 5: phosphopyruvate hydratase (EC 4.2.1.11). Genes: RirG_064670 (A0A015JTL5)
  (2R)-2-phosphoglycerate = phosphoenolpyruvate + H2O [RHEA:10164]
Step 5 of 5: pyruvate kinase (EC 2.7.1.40). Genes: RirG_195720 (A0A015KGF1)
  pyruvate + ATP = phosphoenolpyruvate + ADP + H(+) [RHEA:18157]
